Organism: Alternaria atra. Proteins placed by automatic annotation (unreviewed entries).

Other members. Genes: ALTATR162_LOCUS1013 (A0A8J2HST1), ALTATR162_LOCUS1202 (A0A8J2HXU1), ALTATR162_LOCUS7080 (A0A8J2I4F8), ALTATR162_LOCUS6324 (A0A8J2I6R8), ALTATR162_LOCUS1329 (A0A8J2MW15), ALTATR162_LOCUS8882 (A0A8J2N332), ALTATR162_LOCUS8839 (A0A8J2N8K0)

Pathway: xylan degradation (glycan degradation) in Alternaria atra.
